Amino acids and related molecules in Halomonas boliviensis LC1
Subsystem of EMBL GEMs Halomonas boliviensis LC1, a genome-scale metabolic model of Halomonas boliviensis LC1. It holds 5 reactions and 3 genes.
The model file names no subsystems; reactions are grouped by the subsystem or pathway that their identifiers have in BiGG, VMH, KEGG or MetaCyc, so a group may be only a fragment of its pathway.

- (R)-2,3-Dihydroxy-3-methylpentanoate => H2O + R 2 Oxo 3 methylpentanoate in the cytosol. Dihydroxy acid dehydratase  2 3 dihydroxy 3 methylpentanoate, encoded by WP_007112813.1.
- H2O + L-Isoleucine + NAD+ <=> H+ + NADH + Ammonium + R 2 Oxo 3 methylpentanoate in the cytosol. Isoleucine dehydrogenase (EC 1.4.1.20, 1.4.1.9), no gene assigned.
- L-Glutamate + 3-(Imidazol-4-yl)-2-oxopropyl phosphate => 2-Oxoglutarate + H+ + L-Histidinol phosphate in the cytosol. Histidinol phosphate transaminase (EC 2.6.1.9), encoded by WP_007114553.1.
- Reduced thioredoxin + L Methionine S oxide => H2O + L-Methionine + Oxidized thioredoxin in the cytosol. L methionine S oxide reductase  trdrd (EC 1.8.4.13, 1.8.4.14), encoded by WP_007113568.1.
- Hydrogen peroxide + L-Methionine => H2O + L Methionine S oxide in the cytosol. L methionine S oxide reductase  H2O2, encoded by WP_007113568.1.

Genes: WP_007112813.1, WP_007114553.1, WP_007113568.1